L-lysine degradation via saccharopine pathway in Gallionella capsiferriformans ES-2

Class: Amino-acid degradation. Proteins placed by automatic annotation (unreviewed entries).

Sub-pathway: glutaryl-CoA from L-lysine
Step 6 of 6: dihydrolipoyllysine-residue succinyltransferase (EC 2.3.1.61). Genes: Galf_1338 (D9SFR7)
  N(6)-[(R)-dihydrolipoyl]-L-lysyl-[protein] + succinyl-CoA = N(6)-[(R)-S(8)-succinyldihydrolipoyl]-L-lysyl-[protein] + CoA [RHEA:15213]
